Cytoskeleton in muscle cells - Kwoniella dejecticola
KEGG pathway kdj04820
Organism: Kwoniella dejecticola (Eukaryotes > Fungi > Basidiomycetes > Tremellomycetes)
Projected from a reference pathway through KEGG orthologs, so not all of it need apply to this organism.
Class: Cellular Processes > Cell motility

Genes
* I303_101272 (28964978): (RefSeq) AMP deaminase [K01490; EC 3.5.4.6]
* I303_107210 (28970310): (RefSeq) uncharacterized protein [K01539; EC 7.2.2.13]
* I303_103232 (28966954): (RefSeq) phosphopyruvate hydratase [K01689; EC 4.2.1.11]
* I303_100126 (28963825): actin beta/gamma 1 [K05692]
* I303_102925 (28966644): myosin heavy chain 9/10/11/14 [K10352]
* I303_103527 (28967250): F-actin-capping protein subunit alpha [K10364]
* I303_103503 (28967225): F-actin-capping protein subunit beta [K10365]
